Organism: Azospirillum humicireducens. Proteins placed by automatic annotation (unreviewed entries).

Sub-pathway: phenylpyruvate from prephenate
Step 1 of 1: prephenate dehydratase (EC 4.2.1.51). Genes: A6A40_01160 (A0A168XZP0)
  prephenate + H(+) = 3-phenylpyruvate + CO2 + H2O [RHEA:21648]

Pathway: L-phenylalanine biosynthesis (amino-acid biosynthesis) in Azospirillum humicireducens.
